One subsystem of EMBL GEMs Campylobacter pinnipediorum subsp pinnipediorum RM17260, a genome-scale metabolic model of Campylobacter pinnipediorum subsp pinnipediorum RM17260: 4 reactions and 3 genes.
The model file names no subsystems; reactions are grouped by the subsystem or pathway that their identifiers have in BiGG, VMH, KEGG or MetaCyc, so a group may be only a fragment of its pathway.

1. Histidase r, EC 4.3.1.3
   L-Histidine => Ammonium + Urocanate  (cytosol)
   Genes: WP_078387830.1

2. Urocanase, EC 4.2.1.49
   H2O + Urocanate => 4-Imidazolone-5-propanoate  (cytosol)

3. Imidazolonepropionase, EC 3.5.2.7
   H2O + 4-Imidazolone-5-propanoate => H+ + N-Formimidoyl-L-glutamate  (cytosol)
   Genes: WP_069632381.1

4. Phosphoribosylpyrophosphate synthetase, EC 2.7.6.1
   ATP + Alpha-D-Ribose 5-phosphate <=> AMP + H+ + 5-Phospho-alpha-D-ribose 1-diphosphate  (cytosol)
   Genes: WP_078415696.1

Subsystem: Histidine metabolism